Glycine biosynthesis in Candidatus Criblamydia sequanensis CRIB-18

Class: Amino-acid biosynthesis. Proteins placed by automatic annotation (unreviewed entries).

Sub-pathway: glycine from L-serine
Step 1 of 1: glycine hydroxymethyltransferase (EC 2.1.2.1). Genes: glyA (CSEC_0668, A0A090CYJ4)
  (6R)-5,10-methylene-5,6,7,8-tetrahydrofolate + glycine + H2O = (6S)-5,6,7,8-tetrahydrofolate + L-serine [RHEA:15481]
